A KEGG organism pathway
Organism: Shewanella cyperi (Prokaryotes > Bacteria > other Gammaproteobacteria > Shewanella)
Genes are placed on KEGG's reference pathway by orthology. The organism may not use every step.
Only part of this genome's gene assignments is listed here.

## Reaction sequence 1
1. 3-Phospho-D-glycerate => 3-Phosphonooxypyruvate. 3-Phospho-D-glycerate + NAD+ <=> 3-Phosphonooxypyruvate + NADH + H+ (R01513, EC 1.1.1.95). Catalysed by D-3-phosphoglycerate dehydrogenase / 2-oxoglutarate reductase: serA (JYB88_03120).
2. 3-Phosphonooxypyruvate => O-Phospho-L-serine. O-Phospho-L-serine + 2-Oxoglutarate <=> 3-Phosphonooxypyruvate + L-Glutamate (R04173, EC 2.6.1.52). Catalysed by phosphoserine aminotransferase: serC (JYB88_09015).
3. O-Phospho-L-serine => L-Serine. O-Phospho-L-serine + H2O <=> L-Serine + Orthophosphate (R00582, EC 3.1.3.3). Catalysed by phosphoserine phosphatase: serB (JYB88_04475).

## Further reactions
* Hydroxypyruvate => D-Glycerate. D-Glycerate + NAD+ <=> Hydroxypyruvate + NADH + H+ (R01388, EC 1.1.1.29). Catalysed by glycerate dehydrogenase: JYB88_03280.
* 2-Phospho-D-glycerate <=> Phosphoenolpyruvate. 2-Phospho-D-glycerate <=> Phosphoenolpyruvate + H2O (R00658, EC 4.2.1.11). Catalysed by enolase 1/2/3: eno (JYB88_12725).
* Phosphoenolpyruvate => Oxaloacetate. Orthophosphate + Oxaloacetate <=> H2O + Phosphoenolpyruvate + CO2 (R00345, EC 4.1.1.31). Catalysed by phosphoenolpyruvate carboxylase: ppc (JYB88_01235).
* Oxaloacetate => (S)-Malate. (S)-Malate + NAD+ <=> Oxaloacetate + NADH + H+ (R00342, EC 1.1.1.37). Catalysed by malate dehydrogenase: mdh (JYB88_14595).
* Acetyl phosphate <=> Acetyl-CoA. Acetyl-CoA + Orthophosphate <=> CoA + Acetyl phosphate (R00230, EC 2.3.1.8). Catalysed by phosphate acetyltransferase: pta (JYB88_10905).
* Acetate <=> Acetyl-CoA. ATP + Acetate + CoA <=> AMP + Diphosphate + Acetyl-CoA (R00235, EC 6.2.1.1). Catalysed by acetyl-CoA synthetase: acs (JYB88_10190).
* (2R)-3-Sulfolactate => 3-Sulfopyruvate. (2R)-3-Sulfolactate + NAD+ <=> 3-Sulfopyruvate + NADH + H+ (R07136, EC 1.1.1.37). Catalysed by malate dehydrogenase: mdh.
* D-Fructose 1,6-bisphosphate => D-Fructose 6-phosphate. D-Fructose 1,6-bisphosphate + H2O <=> D-Fructose 6-phosphate + Orthophosphate (R00762, EC 3.1.3.11). Catalysed by fructose-1,6-bisphosphatase I: JYB88_02500.
* 2-Phospho-D-glycerate <=> 3-Phospho-D-glycerate (R01518, EC 5.4.2.12). Catalysed by 2,3-bisphosphoglycerate-independent phosphoglycerate mutase: JYB88_00235.
* Pyruvate => Phosphoenolpyruvate. ATP + Pyruvate + H2O <=> AMP + Phosphoenolpyruvate + Orthophosphate (R00199, EC 2.7.9.2). Catalysed by pyruvate, water dikinase: ppsA (JYB88_10155).

This pathway is Methane metabolism - Shewanella cyperi.
KEGG pathway scyp00680
Class: Metabolism > Energy metabolism

## Modules complete in this genome
* Serine biosynthesis, glycerate-3P => serine (M00020)
